Protein biosynthesis > ribosome biogenesis > small ribosomal subunit (SSU) > SSU proteome > component RPS16
Actinidia chinensis, MapMan bin assignment (PLAZA 5.0)

Identifier: 17.1.3.1.18
Parent bin: Protein biosynthesis > ribosome biogenesis > small ribosomal subunit (SSU) > SSU proteome

Genes assigned to this bin (2):
- Actinidia00428
- Actinidia40167
